Organism: Ophiophagus hannah. Proteins placed by automatic annotation (unreviewed entries).

Sub-pathway: hypotaurine from L-cysteine
Step 1 of 2: cysteine dioxygenase (EC 1.13.11.20). Genes: L345_16706 (V8N6Q4), Cdo1 (L345_16039, V8N7G6)
  L-cysteine + O2 = 3-sulfino-L-alanine + H(+) [RHEA:20441]

Pathway: taurine biosynthesis (organosulfur biosynthesis) in Ophiophagus hannah.
